Iron-sulfur cluster biosynthesis in Caldicellulosiruptor obsidiansis OB47

Class: Cofactor biosynthesis. Proteins placed by automatic annotation (unreviewed entries).

Member: cysteine desulfurase (EC 2.8.1.7). Genes: iscS (COB47_0870, D9TJJ7)
  (sulfur carrier)-H + L-cysteine = (sulfur carrier)-SH + L-alanine [RHEA:43892]
